Glycine, serine and threonine metabolism - Opitutus terrae
KEGG pathway ote00260
Organism: Opitutus terrae (Prokaryotes > Bacteria > Verrucomicrobiota > Opitutus)
Projected from a reference pathway through KEGG orthologs, so not all of it need apply to this organism.
Class: Metabolism > Amino acid metabolism

[Threonine biosynthesis, aspartate => homoserine => threonine (module M00018, complete in this genome)]
1. L-Aspartate => 4-Phospho-L-aspartate. ATP + L-Aspartate <=> ADP + 4-Phospho-L-aspartate (R00480, EC 2.7.2.4). Catalysed by aspartate kinase: Oter_3519.
2. 4-Phospho-L-aspartate => L-Aspartate 4-semialdehyde. L-Aspartate 4-semialdehyde + Orthophosphate + NADP+ <=> 4-Phospho-L-aspartate + NADPH + H+ (R02291, EC 1.2.1.11). Catalysed by aspartate-semialdehyde dehydrogenase: Oter_3482.
3. L-Aspartate 4-semialdehyde <=> L-Homoserine. L-Homoserine + NAD+ <=> L-Aspartate 4-semialdehyde + NADH + H+ (R01773, EC 1.1.1.3). Catalysed by homoserine dehydrogenase: Oter_2235. Alternatively: L-Homoserine + NADP+ <=> L-Aspartate 4-semialdehyde + NADPH + H+ (R01775, EC 1.1.1.3). Catalysed by homoserine dehydrogenase: Oter_2235.
4. L-Homoserine => O-Phospho-L-homoserine. ATP + L-Homoserine <=> ADP + O-Phospho-L-homoserine (R01771, EC 2.7.1.39). Catalysed by homoserine kinase: Oter_2720; phosphoserine / homoserine phosphotransferase: Oter_3725.
5. O-Phospho-L-homoserine => L-Threonine. O-Phospho-L-homoserine + H2O <=> L-Threonine + Orthophosphate (R01466, EC 4.2.3.1). Catalysed by threonine synthase: Oter_3518.

[Glycine cleavage system (module M00621, complete in this genome)]
1. Glycine + Lipoylprotein <=> [Protein]-S8-aminomethyldihydrolipoyllysine + CO2 (R03425, EC 1.4.4.2). Catalysed by glycine cleavage system P protein (glycine dehydrogenase): Oter_1929.
2. [Protein]-S8-aminomethyldihydrolipoyllysine + Tetrahydrofolate <=> Dihydrolipoylprotein + 5,10-Methylenetetrahydrofolate + Ammonia (R04125, EC 2.1.2.10). Catalysed by glycine cleavage system T protein (aminomethyltransferase): Oter_3364.
3. Dihydrolipoylprotein => Lipoylprotein. Dihydrolipoylprotein + NAD+ <=> Lipoylprotein + NADH + H+ (R03815, EC 1.8.1.4). Catalysed by dihydrolipoyl dehydrogenase: Oter_2712, Oter_4192.
4. From the substrate of step 2: Glycine + Tetrahydrofolate => Ammonia + 5,10-Methylenetetrahydrofolate. Glycine + Tetrahydrofolate + NAD+ <=> 5,10-Methylenetetrahydrofolate + Ammonia + CO2 + NADH + H+ (R01221, EC 1.4.1.27). Catalysed by glycine cleavage system P protein (glycine dehydrogenase): Oter_1929; dihydrolipoyl dehydrogenase: Oter_2712, Oter_4192; glycine cleavage system T protein (aminomethyltransferase): Oter_3364; glycine cleavage system H protein: Oter_3363.

[Serine biosynthesis, glycerate-3P => serine (module M00020, partly present)]
1. 3-Phospho-D-glycerate <=> 3-Phosphonooxypyruvate. 3-Phospho-D-glycerate + NAD+ <=> 3-Phosphonooxypyruvate + NADH + H+ (R01513, EC 1.1.1.95). Catalysed by D-3-phosphoglycerate dehydrogenase / 2-oxoglutarate reductase: Oter_3521, Oter_4261.
2. 3-Phosphonooxypyruvate <=> O-Phospho-L-serine. Reaction R04173. No gene is listed for this step.
3. O-Phospho-L-serine => L-Serine. O-Phospho-L-serine + H2O <=> L-Serine + Orthophosphate (R00582, EC 3.1.3.3). Catalysed by phosphoserine / homoserine phosphotransferase: Oter_3725.

[Further reactions]
L-Aspartate 4-semialdehyde => L-2,4-Diaminobutanoate. L-Glutamate + L-Aspartate 4-semialdehyde <=> 2-Oxoglutarate + L-2,4-Diaminobutanoate (R06977, EC 2.6.1.76). Catalysed by diaminobutyrate-2-oxoglutarate transaminase: Oter_1974.
Glycine <=> L-Serine. 5,10-Methylenetetrahydrofolate + Glycine + H2O <=> Tetrahydrofolate + L-Serine (R00945, EC 2.1.2.1). Catalysed by glycine hydroxymethyltransferase: Oter_4027.
L-Serine => Pyruvate. L-Serine <=> Pyruvate + Ammonia (R00220, EC 4.3.1.19). Catalysed by threonine dehydratase: Oter_0961, Oter_0730, Oter_1147.
L-Threonine <=> Glycine. L-Threonine <=> Glycine + Acetaldehyde (R00751, EC 4.1.2.48). Catalysed by threonine aldolase: Oter_4021.
Glycine <=> L-2-Amino-3-oxobutanoic acid. Acetyl-CoA + Glycine <=> CoA + L-2-Amino-3-oxobutanoic acid (R00371, EC 2.3.1.29). Catalysed by glycine C-acetyltransferase: Oter_2922, Oter_2658.
Aminoacetone => Methylglyoxal. Aminoacetone + H2O + Oxygen <=> Methylglyoxal + Ammonia + Hydrogen peroxide (R02529, EC 1.4.3.4). Catalysed by monoamine oxidase: Oter_1328.
Glycine <=> L-Allothreonine. L-Allothreonine <=> Glycine + Acetaldehyde (R06171, EC 4.1.2.48). Catalysed by threonine aldolase: Oter_4021.
L-Threonine => 2-Oxobutanoate. L-Threonine <=> 2-Oxobutanoate + Ammonia (R00996, EC 4.3.1.19). Catalysed by threonine dehydratase: Oter_0961, Oter_0730, Oter_1147.
L-Threonine => L-2-Amino-3-oxobutanoic acid. L-Threonine + NAD+ <=> L-2-Amino-3-oxobutanoic acid + NADH + H+ (R01465, EC 1.1.1.103). Catalysed by threonine 3-dehydrogenase: Oter_2923, Oter_2661.
L-Serine => Phosphatidylserine. CDP-diacylglycerol + L-Serine <=> CMP + Phosphatidylserine (R01800, EC 2.7.8.8). Catalysed by CDP-diacylglycerol---serine O-phosphatidyltransferase: Oter_2192, Oter_0954.
L-Serine => L-Tryptophan. L-Serine + Indoleglycerol phosphate <=> L-Tryptophan + D-Glyceraldehyde 3-phosphate + H2O (R02722, EC 4.2.1.20). Catalysed by tryptophan synthase alpha chain: Oter_2556; tryptophan synthase beta chain: Oter_2688; tryptophan synthase beta chain: Oter_0816.
D-Glycerate => 2-Phospho-D-glycerate. D-Glycerate + ATP <=> 2-Phospho-D-glycerate + ADP (R08572, EC 2.7.1.165). Catalysed by glycerate 2-kinase: Oter_1787.
2-Phospho-D-glycerate <=> 3-Phospho-D-glycerate (R01518, EC 5.4.2.11, 5.4.2.12). Catalysed by 2,3-bisphosphoglycerate-dependent phosphoglycerate mutase: Oter_0564; 2,3-bisphosphoglycerate-independent phosphoglycerate mutase: Oter_2472.

[Modules complete in this genome]
Threonine biosynthesis, aspartate => homoserine => threonine (M00018)
Glycine cleavage system (M00621)
